AMP biosynthesis via de novo pathway in Pyrodictium occultum

Class: Purine metabolism. Proteins placed by automatic annotation (unreviewed entries).

Sub-pathway: AMP from IMP
Step 1 of 2: adenylosuccinate synthase (EC 6.3.4.4). Genes: purA (CF15_07340, A0A0V8RWW1)
  IMP + L-aspartate + GTP = N(6)-(1,2-dicarboxyethyl)-AMP + GDP + phosphate + 2 H(+) [RHEA:15753]
Step 2 of 2: adenylosuccinate lyase (EC 4.3.2.2). Genes: CF15_07350 (A0A0V8RWU4)
  (2S)-2-[5-amino-1-(5-phospho-beta-D-ribosyl)imidazole-4-carboxamido]succinate = 5-amino-1-(5-phospho-beta-D-ribosyl)imidazole-4-carboxamide + fumarate [RHEA:23920]
  N(6)-(1,2-dicarboxyethyl)-AMP = fumarate + AMP [RHEA:16853]
